A KEGG organism pathway
Organism: Actinocatenispora thailandica (Prokaryotes > Bacteria > Actinomycetota > Actinocatenispora)
Genes are placed on KEGG's reference pathway by orthology. The organism may not use every step.

[Reactions]
dTDP-glucose => dTDP-4-oxo-6-deoxy-D-glucose. dTDP-glucose <=> dTDP-4-oxo-6-deoxy-D-glucose + H2O (R06513, EC 4.2.1.46). Catalysed by dTDP-glucose 4,6-dehydratase: Athai_32230.
3,5-Dihydroxyphenylglyoxylate => 3,5-Dihydroxy-phenylglycine. 3,5-Dihydroxy-phenylglycine + 2-Oxoglutarate <=> 3,5-Dihydroxyphenylglyoxylate + L-Glutamate (R06634, EC 2.6.1.103). Catalysed by (S)-3,5-dihydroxyphenylglycine transaminase: Athai_14020.
L-Tyrosine + 4-Hydroxyphenylglyoxylate => 3-(4-Hydroxyphenyl)pyruvate + L-4-Hydroxyphenylglycine. 4-Hydroxyphenylglyoxylate + L-Tyrosine <=> L-4-Hydroxyphenylglycine + 3-(4-Hydroxyphenyl)pyruvate (R06626, EC 2.6.1.103). Catalysed by (S)-3,5-dihydroxyphenylglycine transaminase: Athai_14020.
3-(4-Hydroxyphenyl)pyruvate => (S)-4-Hydroxymandelate. 3-(4-Hydroxyphenyl)pyruvate + Oxygen <=> (S)-4-Hydroxymandelate + CO2 (R06632, EC 1.13.11.46). Catalysed by 4-hydroxymandelate synthase: Athai_13960.
(S)-4-Hydroxymandelate => 4-Hydroxyphenylglyoxylate. (S)-4-Hydroxymandelate + Oxygen <=> 4-Hydroxyphenylglyoxylate + Hydrogen peroxide (R06633, EC 1.1.3.46). Catalysed by 4-hydroxymandelate oxidase: Athai_14010, Athai_22660.

The pathway described above: Biosynthesis of vancomycin group antibiotics - Actinocatenispora thailandica
KEGG pathway atl01055
Class: Metabolism > Metabolism of terpenoids and polyketides
